Organism: Alteracholeplasma palmae J233, genome GCF_000968055.1 (Mycoplasmota); 9 of 11 orthologous groups of one pathway present.

- Cdd, Cytidine deaminase (COG0295; EC 3.5.4.5): BN854_RS02970 (WP_026657911.1, 131 aa)
  (1) cytidine + H2O + H(+) = uridine + NH4(+). (2) 2'-deoxycytidine + H2O + H(+) = 2'-deoxyuridine + NH4(+)
- Upp, Uracil phosphoribosyltransferase (COG0035; EC 2.4.2.9): BN854_RS06265 (WP_030003702.1, 208 aa)
  UMP + diphosphate = 5-phospho-alpha-D-ribose 1-diphosphate + uracil
- PyrR, Uracil phosphoribosyltransferase (COG2065; EC 2.4.2.9): BN854_RS06515 (WP_030003753.1, 163 aa)
  UMP + diphosphate = 5-phospho-alpha-D-ribose 1-diphosphate + uracil
- Udk, Uridine kinase (COG0572; EC 2.7.1.48): BN854_RS01470 (WP_026655751.1, 210 aa), BN854_RS05105 (WP_026660744.1, 546 aa)
  (1) uridine + ATP = UMP + ADP + H(+). (2) cytidine + ATP = CMP + ADP + H(+)
- DeoA, Thymidine phosphorylase (COG0213; EC 2.4.2.4): BN854_RS04485 (WP_026659862.1, 431 aa)
  thymidine + phosphate = 2-deoxy-alpha-D-ribose 1-phosphate + thymine
- NrdB, Ribonucleotide reductase beta subunit (COG0208; EC 1.17.4.1): BN854_RS00910 (WP_026654937.1, 352 aa)
  a 2'-deoxyribonucleoside 5'-diphosphate + [thioredoxin]-disulfide + H2O = a ribonucleoside 5'-diphosphate + [thioredoxin]-dithiol
- NrdA, Ribonucleotide reductase alpha subunit (COG0209; EC 1.17.4.1): BN854_RS00905 (WP_026654930.1, 701 aa)
  a 2'-deoxyribonucleoside 5'-diphosphate + [thioredoxin]-disulfide + H2O = a ribonucleoside 5'-diphosphate + [thioredoxin]-dithiol
- Tdk, Thymidine kinase (COG1435; EC 2.7.1.21): BN854_RS06960 (WP_030003825.1, 192 aa)
  thymidine + ATP = dTMP + ADP + H(+)
- Udp, Uridine phosphorylase (COG2820; EC 2.4.2.3): BN854_RS01760 (WP_026656305.1, 254 aa)
  uridine + phosphate = alpha-D-ribose 1-phosphate + uracil
Not found in this genome: SsnA (COG0402), URH1 (COG1957)

Pathway or system: Pyrimidine salvage.
